Pathway: RNA degradation - Vibrio scophthalmi
KEGG pathway vsc03018
Organism: Vibrio scophthalmi (Prokaryotes > Bacteria > other Gammaproteobacteria > Vibrio)
Derived from the reference map by orthology, which does not show that the pathway is active here.
Class: Genetic Information Processing > Folding, sorting and degradation

Genes
  nudH (VSVS12_00750): RNA pyrophosphohydrolase [K08311; EC 3.6.1.-]
  VSVS12_01233: Ribonuclease E [K08300; EC 3.1.26.12]
  rhlB (VSVS12_00066): RNA helicase [K03732; EC 5.6.2.7]
  VSVS12_02639: Phosphopyruvate hydratase [K01689; EC 4.2.1.11]
  VSVS12_02615: Polyribonucleotide nucleotidyltransferase [K00962; EC 2.7.7.8]
  deaD (VSVS12_01939): RNA helicase [K11927; EC 5.6.2.7]
  srmB (VSVS12_01973): RNA helicase [K11927; EC 5.6.2.7]
  VSVS12_03070: RNA helicase [K11927; EC 5.6.2.7]
  dbpA (VSVS12_03359): RNA helicase [K11927; EC 5.6.2.7]
  rhlE (VSVS12_03815): RNA helicase [K11927; EC 5.6.2.7]
  VSVS12_03962: RNA helicase [K11927; EC 5.6.2.7]
  vacB (VSVS12_00468): Ribonuclease [K12573; EC 3.1.13.1]
  VSVS12_03515: RNA helicase [K05592; EC 5.6.2.7]
  recQ (VSVS12_00070): DNA helicase [K03654; EC 5.6.2.4]
  VSVS12_03971: DNA helicase [K03654; EC 5.6.2.4]
  VSVS12_00064: Transcription termination factor [K03628]
  pfkA (VSVS12_02959): 6-phosphofructokinase [K00850; EC 2.7.1.11]
  VSVS12_01480: Chaperone protein DnaK [K04043]
  VSVS12_02412: Chaperone protein DnaK [K04043]
  VSVS12_00362: 60 kDa chaperonin [K04077; EC 5.6.1.7]
  VSVS12_02905: RNA-binding protein Hfq [K03666]
  pcnB (VSVS12_00681): Polynucleotide adenylyltransferase [K00970; EC 2.7.7.19]
